Amino acid metabolism > degradation > branched-chain amino acid > branched-chain alpha-keto acid dehydrogenase complex > E1 2-oxoisovalerate dehydrogenase subcomplex > subunit alpha
Ceratophyllum demersum, MapMan bin assignment (PLAZA 5.0)

Identifier: 4.2.7.2.1.1
Parent bin: Amino acid metabolism > degradation > branched-chain amino acid > branched-chain alpha-keto acid dehydrogenase complex > E1 2-oxoisovalerate dehydrogenase subcomplex

Genes assigned to this bin (1):
- CDE06G0647
